glycerol-3-phosphate shuttle

Organism: Humulus lupulus
Source: HopCyc enzyme list, placed on PMN pathways by enzyme name (computationally predicted pathway/genome database)

Identifier: PWY-6118
Synonyms: G3P shuttle; glycerol-3-P shuttle
Pathway class: Other
Linked pathways: glycerone phosphate -> glycolysis I (from glucose 6-phosphate)
Evidence in the reference record: computational, experimental
References: PMID 2719977

Summary (from the reference record of this pathway):
The rates of oxidation and reduction of NAD and NADH must be balanced for the continuation of both catabolism and anabolism. NADH, produced in the cytosol during glycolysis, need to be oxidized to NAD+. The net NADH oxidation process in the cell occurs primarily via mitochondrial respiration. However, NADH cannot traverse the inner mitochondrial membrane [PMID 16661409]. Therefore, cytosolic reducing equivalents must be transferred to the mitochondria through metabolite shuttles that operate between the two compartments. One such shuttle is the glycerol-3-phosphate shuttle (G3P shuttle). This shuttle involves the combined actions of a cytoplasmic glycerol-3-phosphate dehydrogenase (NAD+) (EC 1.1.1.8) and a FAD-dependent mitochondrial glycerol-3-phosphate dehydrogenase (EC 1.1.5.3). The cytosolic enzyme consumes NADH during the conversion of dihydroxyacetone phosphate to sn-glycerol-3-phosphate, which can pass through the permeable mitochondrial outer membrane. sn-glycerol-3-phosphate is then reoxidized to dihydroxyacetone phosphate at the outer surface of the inner mitochondrial membrane by the mitochondrial FAD-dependent enzyme, which donates the electrons to the mitochondrial quinone pool. The dihydroxyacetone phosphate is subsequently channeled back to the cytosol. The shuttle operates in yeast, animals and plants [PMID 16415206].

Reaction steps:
1. glycerone phosphate + NADH + H+ => sn-glycerol 3-phosphate + NAD+ (EC 1.1.1.8; 1.1.1.8-RXN)
   enzyme: glycerol 3-phosphate dehydrogenase, encoded by 000988F.G51, 008165F.G6, 000988F.G50, 000629F.G3, 005353F.G7, 002128F.G12, 003994F.G27, 000727F.G50, 011226F.G3
   enzyme: Glycerol-3-phosphate dehydrogenase, encoded by 004107F.G13
   follows step 2
2. an electron-transfer quinone + sn-glycerol 3-phosphate [in] => an electron-transfer quinol + glycerone phosphate [in] (EC 1.1.5.3; RXN-15745; location: inner membrane (sensu Gram-negative Bacteria))
   no enzyme is linked to this step in the database

Genes (10): 000988F.G51, 008165F.G6, 000988F.G50, 000629F.G3, 005353F.G7, 004107F.G13, 002128F.G12, 003994F.G27, 000727F.G50, 011226F.G3
